Membrane Lipid Metabolism in Loktanella cinnabarina LL 001
Subsystem of EMBL GEMs Loktanella cinnabarina LL 001, a genome-scale metabolic model of Loktanella cinnabarina LL 001. It holds 58 reactions and 29 genes.
The model file names no subsystems; reactions are grouped by the subsystem or pathway that their identifiers have in BiGG, VMH, KEGG or MetaCyc, so a group may be only a fragment of its pathway.

1. Acyl-CoA dehydrogenase (butanoyl-CoA) (ACOAD1f), EC 1.3.99.3
   Butanoyl-CoA + FAD ⇌ Crotonoyl-CoA + FADH2  (cytosol)
   Genes: WP_021693629.1 or WP_021694028.1 or WP_021695031.1

2. 3-hydroxyacyl-CoA dehydratase (3-hydroxybutanoyl-CoA) (ECOAH1), EC 4.2.1.55
   (S)-3-Hydroxybutanoyl-CoA ⇌ Crotonoyl-CoA + H2O  (cytosol)
   Genes: WP_021694056.1 or WP_021694367.1 or WP_081698627.1

3. Acyl-CoA dehydrogenase (hexanoyl-CoA) (ACOAD2f), EC 1.3.99.3
   FAD + Hexanoyl-CoA (n-C6:0CoA) ⇌ FADH2 + Trans-Hex-2-enoyl-CoA  (cytosol)
   Genes: WP_021693629.1 or WP_021694028.1 or WP_021695031.1

4. 3-hydroxyacyl-CoA dehydratase (3-hydroxyhexanoyl-CoA) (ECOAH2), EC 4.2.1.74
   (S)-3-Hydroxyhexanoyl-CoA ⇌ H2O + Trans-Hex-2-enoyl-CoA  (cytosol)
   Genes: WP_021694056.1 or WP_021694367.1 or WP_081698627.1

5. Acyl-CoA dehydrogenase (octanoyl-CoA) (ACOAD3f), EC 1.3.99.3
   FAD + Octanoyl-CoA (n-C8:0CoA) ⇌ FADH2 + Trans-Oct-2-enoyl-CoA  (cytosol)
   Genes: WP_021693629.1 or WP_021694028.1 or WP_021695031.1

6. 3-hydroxyacyl-CoA dehydratase (3-hydroxyoctanoyl-CoA) (ECOAH3), EC 4.2.1.74
   (S)-3-Hydroxyoctanoyl-CoA ⇌ H2O + Trans-Oct-2-enoyl-CoA  (cytosol)
   Genes: WP_021694056.1 or WP_021694367.1 or WP_081698627.1

7. Acyl-CoA dehydrogenase (dodecanoyl-CoA) (ACOAD5f), EC 1.3.99.3
   Dodecanoyl-CoA (n-C12:0CoA) + FAD → Trans-Dodec-2-enoyl-CoA + FADH2  (cytosol)
   Genes: WP_021693629.1 or WP_021694028.1 or WP_021695031.1

8. 3-hydroxyacyl-CoA dehydratase (3-hydroxydodecanoyl-CoA) (ECOAH5), EC 4.2.1.74
   (S)-3-Hydroxydodecanoyl-CoA ⇌ Trans-Dodec-2-enoyl-CoA + H2O  (cytosol)
   Genes: WP_021694056.1 or WP_021694367.1 or WP_081698627.1

9. Acyl-CoA dehydrogenase (tetradecanoyl-CoA) (ACOAD6f), EC 1.3.99.3
   FAD + Tetradecanoyl-CoA (n-C14:0CoA) ⇌ FADH2 + Trans-Tetradec-2-enoyl-CoA  (cytosol)
   Genes: WP_021693629.1 or WP_021694028.1 or WP_021695031.1

10. 3-cis-2-trans-enoyl-CoA isomerase (CTECOAI6), EC 5.3.3.8
   Tetradecenoyl-CoA (n-C14:1CoA) ⇌ Trans-Tetradec-2-enoyl-CoA  (cytosol)
   Genes: WP_021694056.1 or WP_081698627.1

11. 3-hydroxyacyl-CoA dehydratase (3-hydroxytetradecanoyl-CoA) (ECOAH6), EC 4.2.1.74
   (S)-3-Hydroxytetradecanoyl-CoA ⇌ H2O + Trans-Tetradec-2-enoyl-CoA  (cytosol)
   Genes: WP_021694056.1 or WP_021694367.1 or WP_081698627.1

12. Acyl-CoA dehydrogenase (octadecanoyl-CoA) (ACOAD8f)
   FAD + Stearoyl-CoA (n-C18:0CoA) ⇌ FADH2 + Trans-Octadec-2-enoyl-CoA  (cytosol)
   Genes: WP_021693629.1 or WP_021694028.1 or WP_021695031.1

13. 3-cis-2-trans-enoyl-CoA isomerase (CTECOAI8), EC 5.3.3.8
   Octadecenoyl-CoA (n-C18:1CoA) ⇌ Trans-Octadec-2-enoyl-CoA  (cytosol)
   Genes: WP_021694056.1 or WP_081698627.1

14. 3-hydroxyacyl-CoA dehydratase (3-hydroxyoctadecanoyl-CoA) (ECOAH8), EC 4.2.1.134
   (S)-3-Hydroxyoctadecanoyl-CoA ⇌ H2O + Trans-Octadec-2-enoyl-CoA  (cytosol)
   Genes: WP_021694056.1 or WP_081698627.1

15. 3-cis-2-trans-enoyl-CoA isomerase (CTECOAI7), EC 5.3.3.8
   Hexadecenoyl-CoA (n-C16:1CoA) ⇌ Trans-Hexadec-2-enoyl-CoA  (cytosol)
   Genes: WP_021694056.1 or WP_081698627.1

16. Acyl-CoA dehydrogenase (hexadecanoyl-CoA) (ACOAD7f), EC 1.3.99.3
   FAD + Palmitoyl-CoA (n-C16:0CoA) ⇌ FADH2 + Trans-Hexadec-2-enoyl-CoA  (cytosol)
   Genes: WP_021693629.1 or WP_021694028.1 or WP_021695031.1

17. 3-hydroxyacyl-CoA dehydratase (3-hydroxyhexadecanoyl-CoA) (ECOAH7), EC 4.2.1.74
   (S)-3-Hydroxyhexadecanoyl-CoA ⇌ H2O + Trans-Hexadec-2-enoyl-CoA  (cytosol)
   Genes: WP_021694056.1 or WP_021694367.1 or WP_081698627.1

18. Acetyl-CoA C-acetyltransferase (ACACT1r), EC 2.3.1.9
   2 Acetyl-CoA ⇌ Acetoacetyl-CoA + CoA  (cytosol)
   Genes: WP_021692476.1 or WP_021694479.1

19. 3-hydroxyacyl-CoA dehydrogenase (acetoacetyl-CoA) (HACD1), EC 1.1.1.35
   Acetoacetyl-CoA + H+ + NADH ⇌ (S)-3-Hydroxybutanoyl-CoA + NAD+  (cytosol)
   Genes: WP_021692248.1 or WP_021693978.1 or WP_045320405.1 or WP_081698627.1

20. 3-hydroxyacyl-CoA dehydrogenase (acetoacetyl-CoA) (HACD1i), EC 1.1.1.35
   (S)-3-Hydroxybutanoyl-CoA + NAD+ → Acetoacetyl-CoA + H+ + NADH  (cytosol)
   Genes: WP_081698627.1

21. Acetyl-CoA C-acyltransferase (butanoyl-CoA) (r) (ACACT2r), EC 2.3.1.9
   Acetyl-CoA + Butanoyl-CoA ⇌ 3-Oxohexanoyl-CoA + CoA  (cytosol)
   Genes: WP_021692476.1

22. 3-hydroxyacyl-CoA dehydrogenase (3-oxohexanoyl-CoA) (HACD2), EC 1.1.1.35
   3-Oxohexanoyl-CoA + H+ + NADH ⇌ (S)-3-Hydroxyhexanoyl-CoA + NAD+  (cytosol)
   Genes: WP_021692248.1 or WP_021693978.1 or WP_045320405.1 or WP_081698627.1

23. 3-hydroxyacyl-CoA dehydrogenase (3-oxohexanoyl-CoA) (HACD2i), EC 1.1.1.35
   (S)-3-Hydroxyhexanoyl-CoA + NAD+ → 3-Oxohexanoyl-CoA + H+ + NADH  (cytosol)
   Genes: WP_081698627.1

24. Acetyl-CoA C-acyltransferase (hexanoyl-CoA) (r) (ACACT3r), EC 2.3.1.9
   Acetyl-CoA + Hexanoyl-CoA (n-C6:0CoA) ⇌ 3-Oxooctanoyl-CoA + CoA  (cytosol)
   Genes: WP_021692476.1

25. 3-hydroxyacyl-CoA dehydrogenase (3-oxooctanoyl-CoA) (HACD3), EC 1.1.1.35
   3-Oxooctanoyl-CoA + H+ + NADH ⇌ (S)-3-Hydroxyoctanoyl-CoA + NAD+  (cytosol)
   Genes: WP_021692248.1 or WP_021693978.1 or WP_045320405.1 or WP_081698627.1

26. 3-hydroxyacyl-CoA dehydrogenase (3-oxooctanoyl-CoA) (HACD3i), EC 1.1.1.35
   (S)-3-Hydroxyoctanoyl-CoA + NAD+ → 3-Oxooctanoyl-CoA + H+ + NADH  (cytosol)
   Genes: WP_081698627.1

27. Acetyl-CoA C-acyltransferase (octanoyl-CoA) (r) (ACACT4r), EC 2.3.1.9
   Acetyl-CoA + Octanoyl-CoA (n-C8:0CoA) ⇌ 3-Oxodecanoyl-CoA + CoA  (cytosol)
   Genes: WP_021692476.1

28. 3-hydroxyacyl-CoA dehydrogenase (3-oxodecanoyl-CoA) (HACD4), EC 1.1.1.35
   3-Oxodecanoyl-CoA + H+ + NADH ⇌ (S)-3-Hydroxydecanoyl-CoA + NAD+  (cytosol)
   Genes: WP_021692248.1 or WP_021693978.1 or WP_045320405.1 or WP_081698627.1

29. 3-hydroxyacyl-CoA dehydratase (3-hydroxydecanoyl-CoA) (ECOAH4), EC 4.2.1.74
   (S)-3-Hydroxydecanoyl-CoA ⇌ Trans-Dec-2-enoyl-CoA + H2O  (cytosol)
   Genes: WP_021694056.1 or WP_021694367.1 or WP_081698627.1

30. Acyl-CoA dehydrogenase (decanoyl-CoA) (ACOAD4f), EC 1.3.99.3
   Decanoyl-CoA (n-C10:0CoA) + FAD ⇌ Trans-Dec-2-enoyl-CoA + FADH2  (cytosol)
   Genes: WP_021693629.1 or WP_021694028.1 or WP_021695031.1

31. 3-hydroxyacyl-CoA dehydrogenase (3-oxodecanoyl-CoA) (HACD4i), EC 1.1.1.35
   (S)-3-Hydroxydecanoyl-CoA + NAD+ → 3-Oxodecanoyl-CoA + H+ + NADH  (cytosol)
   Genes: WP_081698627.1

32. Acetyl-CoA C-acyltransferase (decanoyl-CoA) (r) (ACACT5r), EC 2.3.1.9
   3-Oxododecanoyl-CoA + CoA → Acetyl-CoA + Decanoyl-CoA (n-C10:0CoA)  (cytosol)
   Genes: WP_021692476.1

33. Acetyl-CoA C-acyltransferase (dodecanoyl-CoA) (r) (ACACT6r), EC 2.3.1.9
   Acetyl-CoA + Dodecanoyl-CoA (n-C12:0CoA) ⇌ 3-Oxotetradecanoyl-CoA + CoA  (cytosol)
   Genes: WP_021692476.1

34. 3-hydroxyacyl-CoA dehydrogenase (3-oxotetradecanoyl-CoA) (HACD6), EC 1.1.1.35
   3-Oxotetradecanoyl-CoA + H+ + NADH ⇌ (S)-3-Hydroxytetradecanoyl-CoA + NAD+  (cytosol)
   Genes: WP_021692248.1 or WP_021693978.1 or WP_045320405.1 or WP_081698627.1

35. 3-hydroxyacyl-CoA dehydrogenase (3-oxotetradecanoyl-CoA) (HACD6i), EC 1.1.1.35
   (S)-3-Hydroxytetradecanoyl-CoA + NAD+ → 3-Oxotetradecanoyl-CoA + H+ + NADH  (cytosol)
   Genes: WP_081698627.1

36. Acetyl-CoA C-acyltransferase (tetradecanoyl-CoA) (r) (ACACT7r), EC 2.3.1.9
   Acetyl-CoA + Tetradecanoyl-CoA (n-C14:0CoA) ⇌ 3-Oxohexadecanoyl-CoA + CoA  (cytosol)
   Genes: WP_021692476.1

37. 3-hydroxyacyl-CoA dehydrogenase (3-oxohexadecanoyl-CoA) (HACD7), EC 1.1.1.35
   3-Oxohexadecanoyl-CoA + H+ + NADH ⇌ (S)-3-Hydroxyhexadecanoyl-CoA + NAD+  (cytosol)
   Genes: WP_021692248.1 or WP_021693978.1 or WP_045320405.1 or WP_081698627.1

38. 3-hydroxyacyl-CoA dehydrogenase (3-oxohexadecanoyl-CoA) (HACD7i), EC 1.1.1.35
   (S)-3-Hydroxyhexadecanoyl-CoA + NAD+ → 3-Oxohexadecanoyl-CoA + H+ + NADH  (cytosol)
   Genes: WP_081698627.1

39. Acetyl-CoA acyltransferase (hexadecanoyl-CoA), (r) (ACACT8r)
   3-Oxooctadecanoyl-CoA + CoA ⇌ Acetyl-CoA + Palmitoyl-CoA (n-C16:0CoA)  (cytosol)
   Genes: WP_021692476.1

40. Acetyl-CoA carboxylase (ACCOAC), EC 6.4.1.2
   Acetyl-CoA + ATP + Bicarbonate → ADP + H+ + Malonyl-CoA + Phosphate  (cytosol)
   Genes: WP_021693660.1 and WP_021694234.1 and WP_021694235.1 and WP_021694629.1

41. Malonyl-CoA-ACP transacylase (MCOATA), EC 2.3.1.86
   Acyl carrier protein + Malonyl-CoA ⇌ CoA + Malonyl-[acyl-carrier protein]  (cytosol)
   Genes: WP_021693789.1

42. Fatty acid biosynthesis (n-C12:0) (C120SN)
   Acetoacetyl-ACP + 14 H+ + 4 Malonyl-[acyl-carrier protein] + 10 NADPH → 4 Acyl carrier protein + 4 CO2 + Dodecanoyl-ACP (n-C12:0ACP) + 5 H2O + 10 NADP+  (cytosol)
   Genes: (WP_021693786.1 and WP_021693788.1 and WP_021694656.1 and WP_045319816.1) or (WP_021693786.1 and WP_021693788.1 and WP_021694796.1 and WP_045319816.1) or (WP_021693788.1 and WP_021694656.1 and WP_021694795.1 and WP_045319816.1) or (WP_021693788.1 and WP_021694795.1 and WP_021694796.1 and WP_045319816.1)

43. Acetyl-CoA ACP transacylase (ACOATA), EC 2.3.1.86
   Acyl carrier protein + Acetyl-CoA ⇌ Acetyl-ACP + CoA  (cytosol)
   Genes: WP_021693003.1 or WP_021693786.1 or WP_021694795.1 or (WP_017929475.1 and WP_021693003.1)

44. Beta-ketoacyl-ACP synthase (KAS14), EC 2.3.1.86
   Acetyl-ACP + H+ + Malonyl-[acyl-carrier protein] → Acyl carrier protein + Acetoacetyl-ACP + CO2  (cytosol)
   Genes: WP_021693003.1 or WP_021693092.1 or WP_021693786.1 or WP_021694795.1 or (WP_021693003.1 and WP_021693092.1)

45. Fatty acid biosynthesis (n-C14:0) (C140SN)
   Acetoacetyl-ACP + 17 H+ + 5 Malonyl-[acyl-carrier protein] + 12 NADPH → 5 Acyl carrier protein + 5 CO2 + 6 H2O + Myristoyl-ACP (n-C14:0ACP) + 12 NADP+  (cytosol)
   Genes: (WP_021693786.1 and WP_021693788.1 and WP_021694656.1 and WP_045319816.1) or (WP_021693786.1 and WP_021693788.1 and WP_021694796.1 and WP_045319816.1) or (WP_021693788.1 and WP_021694656.1 and WP_021694795.1 and WP_045319816.1) or (WP_021693788.1 and WP_021694795.1 and WP_021694796.1 and WP_045319816.1)

46. Fatty acid biosynthesis (n-C14:1) (C141SN)
   Acetoacetyl-ACP + 16 H+ + 5 Malonyl-[acyl-carrier protein] + 11 NADPH → 5 Acyl carrier protein + 5 CO2 + 6 H2O + 11 NADP+ + Cis-tetradec-7-enoyl-[acyl-carrier protein] (n-C14:1)  (cytosol)
   Genes: WP_021693788.1 and WP_021694656.1 and WP_021694795.1 and WP_021694796.1 and WP_045319816.1

47. Fatty acid biosynthesis (n-C16:0) (C160SN)
   Acetoacetyl-ACP + 20 H+ + 6 Malonyl-[acyl-carrier protein] + 14 NADPH → 6 Acyl carrier protein + 6 CO2 + 7 H2O + 14 NADP+ + Palmitoyl-ACP (n-C16:0ACP)  (cytosol)
   Genes: (WP_021693786.1 and WP_021693788.1 and WP_021694656.1 and WP_045319816.1) or (WP_021693786.1 and WP_021693788.1 and WP_021694796.1 and WP_045319816.1) or (WP_021693788.1 and WP_021694656.1 and WP_021694795.1 and WP_045319816.1) or (WP_021693788.1 and WP_021694795.1 and WP_021694796.1 and WP_045319816.1)

48. Fatty acid biosynthesis (n-C16:1) (C161SN)
   Acetoacetyl-ACP + 19 H+ + 6 Malonyl-[acyl-carrier protein] + 13 NADPH → 6 Acyl carrier protein + 6 CO2 + 7 H2O + Cis-hexadec-9-enoyl-[acyl-carrier protein] (n-C16:1) + 13 NADP+  (cytosol)
   Genes: WP_021693788.1 and WP_021694656.1 and WP_021694795.1 and WP_021694796.1 and WP_045319816.1

49. Fatty acid biosynthesis (n-C18:1) (C181SN)
   Acetoacetyl-ACP + 22 H+ + 7 Malonyl-[acyl-carrier protein] + 15 NADPH → 7 Acyl carrier protein + 7 CO2 + 8 H2O + 15 NADP+ + Cis-octadec-11-enoyl-[acyl-carrier protein] (n-C18:1)  (cytosol)
   Genes: WP_021693786.1 and WP_021693788.1 and WP_021694656.1 and WP_021694795.1 and WP_021694796.1 and WP_045319816.1

50. 3-hydroxy-myristoyl-ACP synthesis (KAS16)
   Dodecanoyl-ACP (n-C12:0ACP) + 2 H+ + Malonyl-[acyl-carrier protein] + NADPH → (R)-3-Hydroxytetradecanoyl-[acyl-carrier protein] + Acyl carrier protein + CO2 + NADP+  (cytosol)
   Genes: (WP_021693786.1 and WP_021693788.1) or (WP_021693788.1 and WP_021694795.1) or (WP_021693003.1 and WP_021693092.1 and WP_021693193.1) or (WP_021693003.1 and WP_021693092.1 and WP_021693199.1) or (WP_021693003.1 and WP_021693092.1 and WP_021695721.1)

51. Beta-ketoacyl-ACP synthase (2) (KAS15), EC 2.3.1.180
   Acetyl-CoA + H+ + Malonyl-[acyl-carrier protein] → Acetoacetyl-ACP + CO2 + CoA  (cytosol)
   Genes: WP_021693003.1 or WP_021693786.1 or (WP_021693003.1 and WP_021693092.1)

52. Malonyl-ACP decarboxylase (MACPD), EC 4.1.1.87
   H+ + Malonyl-[acyl-carrier protein] → Acetyl-ACP + CO2  (cytosol)
   Genes: WP_021693003.1 or WP_021693092.1 or WP_021693786.1 or WP_021694795.1

53. CDP-Diacylglycerol pyrophostatase (Ecoli) (CDAPPA_EC)
   H2O + 0.02 CDPdiacylglycerol (E coli) → CMP + 2 H+ + 0.02 Phosphatidate (E.coli)  (cytosol)

54. CDP-Diacylglycerol synthetase (Ecoli) (DASYN_EC)
   CTP + H+ + 0.02 Phosphatidate (E.coli) ⇌ Diphosphate + 0.02 CDPdiacylglycerol (E coli)  (cytosol)
   Genes: WP_081698582.1

55. 3-hydroxyacyl-CoA dehydrogenase (3-oxododecanoyl-CoA) (HACD5), EC 1.1.1.35
   3-Oxododecanoyl-CoA + H+ + NADH ⇌ (S)-3-Hydroxydodecanoyl-CoA + NAD+  (cytosol)
   Genes: WP_021692248.1 or WP_021693978.1 or WP_045320405.1 or WP_081698627.1

56. 3-hydroxyacyl-CoA dehydrogenase (3-oxododecanoyl-CoA) (HACD5i), EC 1.1.1.35
   (S)-3-Hydroxydodecanoyl-CoA + NAD+ → 3-Oxododecanoyl-CoA + H+ + NADH  (cytosol)
   Genes: WP_081698627.1

57. 3-hydroxyacyl-CoA dehydrogenase (3-oxooctadecanoyl-CoA), peroxisomal (HACD8), EC 1.1.1.35
   3-Oxooctadecanoyl-CoA + H+ + NADH ⇌ (S)-3-Hydroxyoctadecanoyl-CoA + NAD+  (cytosol)
   Genes: WP_021692248.1 or WP_021693978.1 or WP_045320405.1 or WP_081698627.1

58. 3-hydroxyacyl-CoA dehydrogenase (3-oxooctadecanoyl-CoA) (HACD8i), EC 1.1.1.35
   (S)-3-Hydroxyoctadecanoyl-CoA + NAD+ → 3-Oxooctadecanoyl-CoA + H+ + NADH  (cytosol)
   Genes: WP_081698627.1

Genes: WP_021692476.1, WP_021694479.1, WP_021693660.1, WP_021694234.1, WP_021694235.1, WP_021694629.1, WP_021693629.1, WP_021694028.1, WP_021695031.1, WP_021693003.1, WP_021693786.1, WP_021694795.1, WP_017929475.1, WP_021693788.1, WP_021694656.1, WP_045319816.1, WP_021694796.1, WP_021694056.1, WP_081698627.1, WP_081698582.1, WP_021694367.1, WP_021692248.1, WP_021693978.1, WP_045320405.1, WP_021693092.1, WP_021693193.1, WP_021693199.1, WP_021695721.1, WP_021693789.1